Organism: Rhabdonatronobacter sediminivivens. Proteins placed by automatic annotation (unreviewed entries).

Sub-pathway: 5-phospho-alpha-D-ribose 1-diphosphate from D-ribose 5-phosphate (route I)
Step 1 of 1: ribose-phosphate diphosphokinase (EC 2.7.6.1). Genes: prs (HUK65_01245, A0A7Z0KWF5)
  D-ribose 5-phosphate + ATP = 5-phospho-alpha-D-ribose 1-diphosphate + AMP + H(+) [RHEA:15609]

Not placed at a step:
Member: phosphopentomutase (EC 5.4.2.7). Genes: deoB (HUK65_05165, A0A7Z0HY10)
  alpha-D-ribose 1-phosphate = D-ribose 5-phosphate [RHEA:18793]
  2-deoxy-alpha-D-ribose 1-phosphate = 2-deoxy-D-ribose 5-phosphate [RHEA:27658]

Pathway: 5-phospho-alpha-D-ribose 1-diphosphate biosynthesis (metabolic intermediate biosynthesis) in Rhabdonatronobacter sediminivivens.
